S-adenosyl-L-methionine biosynthesis in Nitrosomonas ureae

Class: Amino-acid biosynthesis. Proteins placed by automatic annotation (unreviewed entries).

Sub-pathway: S-adenosyl-L-methionine from L-methionine
Step 1 of 1: methionine adenosyltransferase (EC 2.5.1.6). Genes: metK (SAMN05216406_11022, A0A0S3ALJ0)
  L-methionine + ATP + H2O = S-adenosyl-L-methionine + phosphate + diphosphate [RHEA:21080]
